One subsystem of EMBL GEMs Microlunatus soli DSM 21800, a genome-scale metabolic model of Microlunatus soli DSM 21800: 10 reactions and 16 genes.
The model file names no subsystems; reactions are grouped by the subsystem or pathway that their identifiers have in BiGG, VMH, KEGG or MetaCyc, so a group may be only a fragment of its pathway.

- CoA + S Succinyldihydrolipoamide -> Succinyl-CoA + Dihydrolipoamide in the cytosol. Oxoglutarate dehydrogenase (dihydrolipoamide S-succinyltransferase) (EC 2.3.1.61), encoded by WP_091520869.1.
- ATP + CoA + Succinate <-> ADP + Phosphate + Succinyl-CoA in the cytosol. Succinyl-CoA synthetase (ADP-forming) (EC 6.2.1.5), encoded by WP_091527082.1 and WP_091527083.1.
- FADH2 + Fumarate -> FAD + Succinate in the cytosol. FRD (EC 1.3.5.1), encoded by WP_091519342.1 and WP_091519346.1 and WP_091519350.1 and WP_091531725.1.
- Fumarate + H2O <-> L-Malate in the cytosol. Fumarase (EC 4.2.1.2), encoded by WP_091521565.1.
- L-Malate + NAD+ <-> H+ + NADH + Oxaloacetate in the cytosol. Malate dehydrogenase (EC 1.1.1.37), encoded by WP_091527092.1.
- Acetyl-CoA + H2O + Oxaloacetate -> Citrate + CoA + H+ in the cytosol. Citrate synthase (EC 2.3.3.3), encoded by WP_091526981.1 or WP_091527017.1 or WP_091532751.1.
- Citrate <-> Isocitrate in the cytosol. Aconitase (EC 4.2.1.3), encoded by WP_091517924.1.
- Isocitrate + NADP+ <-> 2-Oxoglutarate + CO2 + NADPH in the cytosol. Isocitrate dehydrogenase (NADP) (EC 1.1.1.42), encoded by WP_091527354.1.
- 2-Oxoglutarate + H+ -> CO2 + Succinic semialdehyde in the cytosol. 2 oxoglutarate decarboxylase (EC 4.1.1.71), encoded by WP_091529472.1.
- Citrate -> Acetate + Oxaloacetate in the cytosol. Citrate lyase (EC 4.1.3.6), encoded by WP_091528308.1.

Subsystem: Citric Acid Cycle